L-histidine biosynthesis in Ditibartonella apis

Class: Amino-acid biosynthesis. Proteins placed by automatic annotation (unreviewed entries).

Sub-pathway: L-histidine from 5-phospho-alpha-D-ribose 1-diphosphate
Step 1 of 9: ATP phosphoribosyltransferase (EC 2.4.2.17). Genes: PEB0149_009020 (A0A1R0F932)
  1-(5-phospho-beta-D-ribosyl)-ATP + diphosphate = 5-phospho-alpha-D-ribose 1-diphosphate + ATP [RHEA:18473]
Step 2 of 9: phosphoribosyl-ATP diphosphatase (EC 3.6.1.31). Genes: hisE (PEB0149_019110, A0A1R0FBS9)
  1-(5-phospho-beta-D-ribosyl)-ATP + H2O = 1-(5-phospho-beta-D-ribosyl)-5'-AMP + diphosphate + H(+) [RHEA:22828]
Step 3 of 9: phosphoribosyl-AMP cyclohydrolase (EC 3.5.4.19); phosphoribosyl-ATP diphosphatase (EC 3.6.1.31). Genes: hisI (PEB0149_002000, A0A1R0F754)
  1-(5-phospho-beta-D-ribosyl)-5'-AMP + H2O = 1-(5-phospho-beta-D-ribosyl)-5-[(5-phospho-beta-D-ribosylamino)methylideneamino]imidazole-4-carboxamide [RHEA:20049]
  1-(5-phospho-beta-D-ribosyl)-ATP + H2O = 1-(5-phospho-beta-D-ribosyl)-5'-AMP + diphosphate + H(+) [RHEA:22828]
Step 4 of 9: 1-(5-phosphoribosyl)-5-[(5-phosphoribosylamino)methylideneamino]imidazole-4-carboxamide isomerase (EC 5.3.1.16). Genes: hisA (PEB0149_019130, A0A1R0FBR4)
  1-(5-phospho-beta-D-ribosyl)-5-[(5-phospho-beta-D-ribosylamino)methylideneamino]imidazole-4-carboxamide = 5-[(5-phospho-1-deoxy-D-ribulos-1-ylimino)methylamino]-1-(5-phospho-beta-D-ribosyl)imidazole-4-carboxamide [RHEA:15469]
Step 5 of 9: imidazole glycerol-phosphate synthase (EC 4.3.2.10). Genes: hisF (PEB0149_019120, A0A1R0FC11)
  5-[(5-phospho-1-deoxy-D-ribulos-1-ylimino)methylamino]-1-(5-phospho-beta-D-ribosyl)imidazole-4-carboxamide + L-glutamine = D-erythro-1-(imidazol-4-yl)glycerol 3-phosphate + 5-amino-1-(5-phospho-beta-D-ribosyl)imidazole-4-carboxamide + L-glutamate + H(+) [RHEA:24793]
Step 5 of 9: imidazole glycerol-phosphate synthase (EC 4.3.2.10); glutaminase (EC 3.5.1.2). Genes: hisH (PEB0149_019140, A0A1R0FBU4)
  5-[(5-phospho-1-deoxy-D-ribulos-1-ylimino)methylamino]-1-(5-phospho-beta-D-ribosyl)imidazole-4-carboxamide + L-glutamine = D-erythro-1-(imidazol-4-yl)glycerol 3-phosphate + 5-amino-1-(5-phospho-beta-D-ribosyl)imidazole-4-carboxamide + L-glutamate + H(+) [RHEA:24793]
  L-glutamine + H2O = L-glutamate + NH4(+) [RHEA:15889]
Step 6 of 9: imidazoleglycerol-phosphate dehydratase (EC 4.2.1.19). Genes: hisB (PEB0149_019150, A0A1R0FBV0)
  D-erythro-1-(imidazol-4-yl)glycerol 3-phosphate = 3-(imidazol-4-yl)-2-oxopropyl phosphate + H2O [RHEA:11040]
Step 7 of 9: histidinol-phosphate transaminase (EC 2.6.1.9). Genes: hisC (PEB0149_017880, A0A1R0FBP0)
  L-histidinol phosphate + 2-oxoglutarate = 3-(imidazol-4-yl)-2-oxopropyl phosphate + L-glutamate [RHEA:23744]
Step 8 of 9: histidinol-phosphatase (EC 3.1.3.15). Genes: PEB0149_003760 (A0A1R0F7P3)
  L-histidinol phosphate + H2O = L-histidinol + phosphate [RHEA:14465]
Step 9 of 9: histidinol dehydrogenase (EC 1.1.1.23). Genes: hisD (PEB0149_015710, A0A1R0FB14)
  L-histidinol + 2 NAD(+) + H2O = L-histidine + 2 NADH + 3 H(+) [RHEA:20641]
